Pathway: Vitamin B6 metabolism - Prevotella dentalis
KEGG pathway pdt00750
Organism: Prevotella dentalis (Prokaryotes > Bacteria > Bacteroidota > Prevotella)
The steps and any description are KEGG's general ones. This genome's genes are matched to them by orthology.
Class: Metabolism > Metabolism of cofactors and vitamins

Reactions:
2-Oxo-3-hydroxy-4-phosphobutanoate <=> O-Phospho-4-hydroxy-L-threonine. O-Phospho-4-hydroxy-L-threonine + 2-Oxoglutarate <=> 2-Oxo-3-hydroxy-4-phosphobutanoate + L-Glutamate (R05085, EC 2.6.1.52). Catalysed by phosphoserine aminotransferase: Prede_0570.
O-Phospho-4-hydroxy-L-threonine => 2-Amino-3-oxo-4-phosphonooxybutyrate. O-Phospho-4-hydroxy-L-threonine + NAD+ <=> 2-Amino-3-oxo-4-phosphonooxybutyrate + NADH + H+ (R05681, EC 1.1.1.262). Catalysed by 4-hydroxythreonine-4-phosphate dehydrogenase: Prede_0874.
2-Amino-3-oxo-4-phosphonooxybutyrate => 3-Amino-2-oxopropyl phosphate. 2-Amino-3-oxo-4-phosphonooxybutyrate <=> 3-Amino-2-oxopropyl phosphate + CO2 (R07406, EC 1.1.1.262). Catalysed by 4-hydroxythreonine-4-phosphate dehydrogenase: Prede_0874.
D-Ribose 5-phosphate + D-Glyceraldehyde 3-phosphate + L-Glutamine => Pyridoxal phosphate. D-Ribose 5-phosphate + D-Glyceraldehyde 3-phosphate + L-Glutamine <=> Pyridoxal phosphate + L-Glutamate + 3 H2O + Orthophosphate (R10089, EC 4.3.3.6). Catalysed by pyridoxal 5'-phosphate synthase pdxS subunit: Prede_1750; pyridoxal 5'-phosphate synthase pdxT subunit: Prede_1749.
O-Phospho-4-hydroxy-L-threonine => 4-Hydroxy-L-threonine. O-Phospho-4-hydroxy-L-threonine + H2O <=> 4-Hydroxy-L-threonine + Orthophosphate (R05086, EC 4.2.3.1). Catalysed by threonine synthase: Prede_2297.
Pyridoxal => Pyridoxal phosphate. ATP + Pyridoxal <=> ADP + Pyridoxal phosphate (R00174, EC 2.7.1.35). Catalysed by pyridoxine kinase: Prede_1219.
Pyridoxine => Pyridoxine phosphate. ATP + Pyridoxine <=> ADP + Pyridoxine phosphate (R01909, EC 2.7.1.35). Catalysed by pyridoxine kinase: Prede_1219.
Pyridoxamine => Pyridoxamine phosphate. ATP + Pyridoxamine <=> ADP + Pyridoxamine phosphate (R02493, EC 2.7.1.35). Catalysed by pyridoxine kinase: Prede_1219.

Modules complete in this genome:
Pyridoxal phosphate biosynthesis, R5P + glyceraldehyde-3P + glutamine => pyridoxal-P (M00916)
